EMBL GEMs Micrococcus lylae NBRC 15355: Redox Metabolism
Organism: Micrococcus lylae NBRC 15355
6 reactions and 5 genes.
The model file names no subsystems; reactions are grouped by the subsystem or pathway that their identifiers have in BiGG, VMH, KEGG or MetaCyc, so a group may be only a fragment of its pathway.

- Mycothiol (reduced) + Bimane → 2 H+ + Bimane conjugated mycothiol (mtb) in the cytosol. BMNMSHS, no gene assigned.
- ATP + L-Cysteine + 1D-myo-inositol 2-deoxy-D-glucopyranoside → AMP + 2 H+ + Diphosphate + Cys-1D-myo-inositol 2-deoxy-D-glucopyranoside in the cytosol. Cys-1D-myo-inositol 2-deoxy-D-glucopyranoside synthase, encoded by WP_067190736.1.
- Nicotinamide adenine dinucleotide phosphate + 2 Mycothiol (reduced) ⇌ H+ + Nicotinamide adenine dinucleotide phosphate - reduced + Mycothiol (oxidized - dimer) in the cytosol. MYCTR, encoded by WP_067188712.1.
- Oxidized glutathione + 2 Mycothiol (reduced) ⇌ 2 Reduced glutathione + Mycothiol (oxidized - dimer) in the cytosol. MYCTR2, encoded by WP_067188712.1.
- Hydrogen peroxide + Methanol → Formaldehyde + 2 H2O in the cytosol. Peroxidase (multiple substrates) (EC 1.11.1.7), encoded by WP_067191461.1.
- Formaldehyde + H2O + Nicotinamide adenine dinucleotide → Formate + 2 H+ + Nicotinamide adenine dinucleotide - reduced in the cytosol. Aldehyde dehydrogenase  formaldehyde  NAD (EC 1.2.1.46), encoded by WP_067190150.1 or WP_067190947.1.